Organism: Ostreococcus lucimarinus
Source: MapMan bin assignment (Mercator4 X4, Ensembl Plants 39)

Genes assigned to this bin (1):
- OSTLU_33696 (predicted protein)

MapMan bin: RNA processing > RNA splicing > spliceosome assembly/disassembly > GEMIN2 assembly factor
Identifier: 16.4.7.2
Parent bin: RNA processing > RNA splicing > spliceosome assembly/disassembly
